Pathway: Inositol phosphate metabolism - Aeromicrobium yanjiei
KEGG pathway aef00562
Organism: Aeromicrobium yanjiei (Prokaryotes > Bacteria > Actinomycetota > Aeromicrobium)
The steps and any description are KEGG's general ones. This genome's genes are matched to them by orthology.
Class: Metabolism > Carbohydrate metabolism

Reactions
  1D-myo-Inositol 3-phosphate => myo-Inositol. 1D-myo-Inositol 3-phosphate + H2O <=> myo-Inositol + Orthophosphate (R01187, EC 3.1.3.25). Catalysed by myo-inositol-1(or 4)-monophosphatase: GEV26_07385, GEV26_08005.
  Inositol 1-phosphate => myo-Inositol. Inositol 1-phosphate + H2O <=> myo-Inositol + Orthophosphate (R01185, EC 3.1.3.25). Catalysed by myo-inositol-1(or 4)-monophosphatase: GEV26_07385, GEV26_08005.
  myo-Inositol <=> 2,4,6/3,5-Pentahydroxycyclohexanone. myo-Inositol + NAD+ <=> 2,4,6/3,5-Pentahydroxycyclohexanone + NADH + H+ (R01183, EC 1.1.1.18). Catalysed by myo-inositol 2-dehydrogenase / D-chiro-inositol 1-dehydrogenase: GEV26_05220, GEV26_05230.
  2,4,6/3,5-Pentahydroxycyclohexanone <=> 3D-3,5/4-Trihydroxycyclohexane-1,2-dione. 2,4,6/3,5-Pentahydroxycyclohexanone <=> 3D-3,5/4-Trihydroxycyclohexane-1,2-dione + H2O (R02782, EC 4.2.1.44). Catalysed by inosose dehydratase: GEV26_05170.
  3D-3,5/4-Trihydroxycyclohexane-1,2-dione => 5-Deoxy-D-glucuronate. 3D-3,5/4-Trihydroxycyclohexane-1,2-dione + H2O <=> 5-Deoxy-D-glucuronate (R08603, EC 3.7.1.22). Catalysed by 3D-(3,5/4)-trihydroxycyclohexane-1,2-dione acylhydrolase (decyclizing): iolD (GEV26_05190).
  5-Deoxy-D-glucuronate <=> 2-Deoxy-5-keto-D-gluconic acid (R08503, EC 5.3.1.30). Catalysed by 5-deoxy-glucuronate isomerase: iolB (GEV26_05185).
  2-Deoxy-5-keto-D-gluconic acid => 2-Deoxy-5-keto-D-gluconic acid 6-phosphate. 2-Deoxy-5-keto-D-gluconic acid + ATP <=> 2-Deoxy-5-keto-D-gluconic acid 6-phosphate + ADP (R05661, EC 2.7.1.92). Catalysed by 5-dehydro-2-deoxygluconokinase: iolC (GEV26_05175).
  3-Oxopropanoate => Acetyl-CoA. 3-Oxopropanoate + CoA + NAD+ <=> Acetyl-CoA + CO2 + NADH + H+ (R00705, EC 1.2.1.18, 1.2.1.27). Catalysed by malonate-semialdehyde dehydrogenase (acetylating) / methylmalonate-semialdehyde dehydrogenase: mmsA (GEV26_01135), mmsA (GEV26_03940), mmsA (GEV26_05195).
  3-Oxopropanoate => Acetyl-CoA. 3-Oxopropanoate + CoA + NADP+ <=> Acetyl-CoA + CO2 + NADPH + H+ (R00706, EC 1.2.1.18). Catalysed by malonate-semialdehyde dehydrogenase (acetylating) / methylmalonate-semialdehyde dehydrogenase: mmsA.
  Glycerone phosphate => D-Glyceraldehyde 3-phosphate. D-Glyceraldehyde 3-phosphate <=> Glycerone phosphate (R01015, EC 5.3.1.1). Catalysed by triosephosphate isomerase (TIM): GEV26_07890.
  myo-Inositol 4-phosphate => myo-Inositol. myo-Inositol 4-phosphate + H2O <=> myo-Inositol + Orthophosphate (R01186, EC 3.1.3.25). Catalysed by myo-inositol-1(or 4)-monophosphatase: GEV26_07385, GEV26_08005.
  D-Glucose 6-phosphate <=> 1D-myo-Inositol 3-phosphate (R07324, EC 5.5.1.4). Catalysed by myo-inositol-1-phosphate synthase: GEV26_17725.
  1D-chiro-Inositol <=> 1-Keto-D-chiro-inositol. 1D-chiro-Inositol + NAD+ <=> 1-Keto-D-chiro-inositol + NADH + H+ (R09951, EC 1.1.1.369). Catalysed by myo-inositol 2-dehydrogenase / D-chiro-inositol 1-dehydrogenase: GEV26_05220, GEV26_05230.
